A KEGG organism pathway
Organism: Mycobacterium tuberculosis H37Rv (Prokaryotes > Bacteria > Actinomycetota > Mycobacterium)
Genes are placed on KEGG's reference pathway by orthology. The organism may not use every step.

Reaction sequence 1 (genes listed for only part of it)
(1) GTP => 2,5-Diamino-6-(5-phospho-D-ribosylamino)pyrimidin-4(3H)-one. GTP + 4 H2O <=> Formate + 2,5-Diamino-6-(5-phospho-D-ribosylamino)pyrimidin-4(3H)-one + 2 Orthophosphate (R00425, EC 3.5.4.25). Catalysed by 3,4-dihydroxy 2-butanone 4-phosphate synthase / GTP cyclohydrolase II: RVBD_1415, RVBD_1940.
(2) 2,5-Diamino-6-(5-phospho-D-ribosylamino)pyrimidin-4(3H)-one => 5-Amino-6-(5'-phosphoribosylamino)uracil. 2,5-Diamino-6-(5-phospho-D-ribosylamino)pyrimidin-4(3H)-one + H2O <=> 5-Amino-6-(5'-phosphoribosylamino)uracil + Ammonia (R03459, EC 3.5.4.26). Catalysed by diaminohydroxyphosphoribosylaminopyrimidine deaminase / 5-amino-6-(5-phosphoribosylamino)uracil reductase: RVBD_1409.
(3) 5-Amino-6-(5'-phosphoribosylamino)uracil => 5-Amino-6-(5'-phospho-D-ribitylamino)uracil. 5-Amino-6-(5'-phospho-D-ribitylamino)uracil + NADP+ <=> 5-Amino-6-(5'-phosphoribosylamino)uracil + NADPH + H+ (R03458, EC 1.1.1.193). Catalysed by diaminohydroxyphosphoribosylaminopyrimidine deaminase / 5-amino-6-(5-phosphoribosylamino)uracil reductase: RVBD_1409.
(4) 5-Amino-6-(5'-phospho-D-ribitylamino)uracil => 5-Amino-6-(1-D-ribitylamino)uracil. Reaction R07280. No gene is listed for this step.
(5) New starting compound: D-Ribulose 5-phosphate => L-3,4-Dihydroxybutan-2-one 4-phosphate. D-Ribulose 5-phosphate <=> L-3,4-Dihydroxybutan-2-one 4-phosphate + Formate (R07281, EC 4.1.99.12). Catalysed by 3,4-dihydroxy 2-butanone 4-phosphate synthase / GTP cyclohydrolase II: RVBD_1415, RVBD_1940.
(6) 5-Amino-6-(1-D-ribitylamino)uracil + L-3,4-Dihydroxybutan-2-one 4-phosphate => 6,7-Dimethyl-8-(D-ribityl)lumazine. 5-Amino-6-(1-D-ribitylamino)uracil + L-3,4-Dihydroxybutan-2-one 4-phosphate <=> 6,7-Dimethyl-8-(D-ribityl)lumazine + 2 H2O + Orthophosphate (R04457, EC 2.5.1.78). Catalysed by 6,7-dimethyl-8-ribityllumazine synthase: RVBD_1416.
(7) 6,7-Dimethyl-8-(D-ribityl)lumazine => Riboflavin. 2 6,7-Dimethyl-8-(D-ribityl)lumazine <=> Riboflavin + 5-Amino-6-(1-D-ribitylamino)uracil (R00066, EC 2.5.1.9). Catalysed by riboflavin synthase: RVBD_1412.
(8) Riboflavin => FMN. ATP + Riboflavin <=> ADP + FMN (R00549, EC 2.7.1.26). Catalysed by riboflavin kinase / FMN adenylyltransferase: RVBD_2786c.
(9) FMN => FAD. ATP + FMN <=> Diphosphate + FAD (R00161, EC 2.7.7.2). Catalysed by riboflavin kinase / FMN adenylyltransferase: RVBD_2786c.

Further reactions
  Reduced FMN => Dimethylbenzimidazole. Reduced FMN + Oxygen <=> Dimethylbenzimidazole + D-Erythrose 4-phosphate + H2O (R09083, EC 1.13.11.79). Catalysed by 5,6-dimethylbenzimidazole synthase: RVBD_0306.

This pathway is Riboflavin metabolism - Mycobacterium tuberculosis H37Rv.
KEGG pathway mtv00740
Class: Metabolism > Metabolism of cofactors and vitamins
